Organism: Chryseobacterium flavum. Proteins placed by automatic annotation (unreviewed entries).

Sub-pathway: D-glyceraldehyde 3-phosphate and beta-D-fructose 6-phosphate from D-ribose 5-phosphate and D-xylulose 5-phosphate (non-oxidative stage)
Step 2 of 3: transaldolase (EC 2.2.1.2). Genes: fsa (DRF59_13815, A0A3D9CJD8)
  D-sedoheptulose 7-phosphate + D-glyceraldehyde 3-phosphate = D-erythrose 4-phosphate + beta-D-fructose 6-phosphate [RHEA:17053]

Sub-pathway: D-ribulose 5-phosphate from D-glucose 6-phosphate (oxidative stage)
Step 1 of 3: glucose-6-phosphate dehydrogenase (NADP(+)) (EC 1.1.1.49); glucose-6-phosphate dehydrogenase [NAD(P)(+)] (EC 1.1.1.363). Genes: zwf (DRF59_19755, A0A3D9CG28)
  D-glucose 6-phosphate + NADP(+) = 6-phospho-D-glucono-1,5-lactone + NADPH + H(+) [RHEA:15841]
Step 2 of 3: 6-phosphogluconolactonase (EC 3.1.1.31). Genes: pgl (DRF59_19750, A0A3D9CFW6)
  6-phospho-D-glucono-1,5-lactone + H2O = 6-phospho-D-gluconate + H(+) [RHEA:12556]
Step 3 of 3: phosphogluconate dehydrogenase (NADP(+)-dependent, decarboxylating) (EC 1.1.1.44). Genes: DRF59_19760 (A0A3D9CG47)
  6-phospho-D-gluconate + NADP(+) = D-ribulose 5-phosphate + CO2 + NADPH [RHEA:10116]

Pathway: pentose phosphate pathway (carbohydrate degradation) in Chryseobacterium flavum.
